Organism: Streptomonospora litoralis. Proteins placed by automatic annotation (unreviewed entries).

Sub-pathway: N(2)-acetyl-L-ornithine from L-glutamate
Step 1 of 4: amino-acid N-acetyltransferase (EC 2.3.1.1); glutamate N-acetyltransferase (EC 2.3.1.35). Genes: argJ (EKD16_16575, A0A4P6Q7V8)
  L-glutamate + acetyl-CoA = N-acetyl-L-glutamate + CoA + H(+) [RHEA:24292]
  N(2)-acetyl-L-ornithine + L-glutamate = N-acetyl-L-glutamate + L-ornithine [RHEA:15349]
Step 2 of 4: acetylglutamate kinase (EC 2.7.2.8). Genes: argB (EKD16_16570, A0A4P6Q3E7)
  N-acetyl-L-glutamate + ATP = N-acetyl-L-glutamyl 5-phosphate + ADP [RHEA:14629]
Step 3 of 4: N-acetyl-gamma-glutamyl-phosphate reductase (EC 1.2.1.38). Genes: argC (EKD16_16580, A0A4P6Q3B0)
  N-acetyl-L-glutamate 5-semialdehyde + phosphate + NADP(+) = N-acetyl-L-glutamyl 5-phosphate + NADPH + H(+) [RHEA:21588]
Step 4 of 4: acetylornithine transaminase (EC 2.6.1.11). Genes: argD1 (EKD16_16565, A0A4V0ZJY3)
  N(2)-acetyl-L-ornithine + 2-oxoglutarate = N-acetyl-L-glutamate 5-semialdehyde + L-glutamate [RHEA:18049]

Sub-pathway: carbamoyl phosphate from bicarbonate
Step 1 of 1: carbamoyl-phosphate synthase (glutamine-hydrolyzing) (EC 6.3.5.5). Genes: carA2 (EKD16_10230, A0A4V0ZJK8)
  hydrogencarbonate + L-glutamine + 2 ATP + H2O = carbamoyl phosphate + L-glutamate + 2 ADP + phosphate + 2 H(+) [RHEA:18633]
  L-glutamine + H2O = L-glutamate + NH4(+) [RHEA:15889]
Step 1 of 1: carbamoyl-phosphate synthase (glutamine-hydrolyzing) (EC 6.3.5.5); carbamoyl-phosphate synthase (ammonia) (EC 6.3.4.16). Genes: carB (EKD16_10235, A0A4P6Q095)
  hydrogencarbonate + L-glutamine + 2 ATP + H2O = carbamoyl phosphate + L-glutamate + 2 ADP + phosphate + 2 H(+) [RHEA:18633]
  hydrogencarbonate + NH4(+) + 2 ATP = carbamoyl phosphate + 2 ADP + phosphate + 2 H(+) [RHEA:18029]

Sub-pathway: L-arginine from L-ornithine and carbamoyl phosphate
Step 2 of 3: argininosuccinate synthase (EC 6.3.4.5). Genes: argG (EKD16_16550, A0A4P6Q7H9)
  L-citrulline + L-aspartate + ATP = 2-(N(omega)-L-arginino)succinate + AMP + diphosphate + H(+) [RHEA:10932]
Step 3 of 3: argininosuccinate lyase (EC 4.3.2.1). Genes: argH (EKD16_16545, A0A4P6Q333)
  2-(N(omega)-L-arginino)succinate = fumarate + L-arginine [RHEA:24020]

Not placed at a step:
Other members. Genes: argR (EKD16_16555, A0A4P6Q4B0)

Pathway: L-arginine biosynthesis (amino-acid biosynthesis) in Streptomonospora litoralis.
